Organism: Roseimicrobium gellanilyticum. Proteins placed by automatic annotation (unreviewed entries).

Sub-pathway: 3-deoxy-D-manno-octulosonate from D-ribulose 5-phosphate
Step 2 of 3: 3-deoxy-8-phosphooctulonate synthase (EC 2.5.1.55). Genes: DES53_104394 (A0A366HNG8)
  D-arabinose 5-phosphate + phosphoenolpyruvate + H2O = 3-deoxy-alpha-D-manno-2-octulosonate-8-phosphate + phosphate [RHEA:14053]

Pathway: 3-deoxy-D-manno-octulosonate biosynthesis (carbohydrate biosynthesis) in Roseimicrobium gellanilyticum.
